Pathway: Ascorbate and aldarate metabolism - Pedobacter sp. KBS0701
KEGG pathway pek00053
Organism: Pedobacter sp. KBS0701 (Prokaryotes > Bacteria > Bacteroidota > Pedobacter)
Derived from the reference map by orthology, which does not show that the pathway is active here.
Class: Metabolism > Carbohydrate metabolism

[Reactions]
  UDP-glucose => UDP-glucuronate. UDP-glucose + H2O + 2 NAD+ <=> UDP-glucuronate + 2 NADH + 2 H+ (R00286, EC 1.1.1.22). Catalysed by UDPglucose 6-dehydrogenase: FFJ24_019665.
  beta-D-Glucuronoside => D-Glucuronate. H2O + beta-D-Glucuronoside <=> D-Glucuronate + Alcohol (R01478, EC 3.2.1.31). Catalysed by beta-glucuronidase: FFJ24_005995.
  L-Gulonate <=> L-Gulono-1,4-lactone. L-Gulono-1,4-lactone + H2O <=> L-Gulonate (R02933, EC 3.1.1.17). Catalysed by gluconolactonase: FFJ24_013185.
  L-Ribulose 5-phosphate <=> D-Xylulose 5-phosphate (R05850, EC 5.1.3.4). Catalysed by L-ribulose-5-phosphate 4-epimerase: FFJ24_008325.
  myo-Inositol => D-Glucuronate. myo-Inositol + Oxygen <=> D-Glucuronate + H2O (R01184, EC 1.13.99.1). Catalysed by inositol oxygenase: FFJ24_006635.
  L-Galactose => L-Galactono-1,4-lactone. L-Galactose + NAD+ <=> L-Galactono-1,4-lactone + NADH + H+ (R07675, EC 1.1.1.122). Catalysed by D-threo-aldose 1-dehydrogenase: FFJ24_003775.
  D-Glucuronolactone <=> D-Glucarate. D-Glucuronolactone + NAD+ + 2 H2O <=> D-Glucarate + NADH + H+ (R02957, EC 1.2.1.3). Catalysed by aldehyde dehydrogenase (NAD+): FFJ24_022100.
  2,5-Dioxopentanoate <=> 2-Oxoglutarate. 2,5-Dioxopentanoate + NADP+ + H2O <=> 2-Oxoglutarate + NADPH + H+ (R00264, EC 1.2.1.26, 1.2.1.3). Catalysed by aldehyde dehydrogenase (NAD+): FFJ24_022100; 2,5-dioxopentanoate dehydrogenase: FFJ24_006415.
  2-Dehydro-3-deoxy-D-xylonate <=> 2,5-Dioxopentanoate. 2-Dehydro-3-deoxy-D-xylonate <=> 2,5-Dioxopentanoate + H2O (R09186, EC 4.2.1.141). Catalysed by 2-dehydro-3-deoxy-D-arabinonate dehydratase: FFJ24_008600.
  L-Arabinonate <=> 2-Dehydro-3-deoxy-L-arabinonate. L-Arabinonate <=> 2-Dehydro-3-deoxy-L-arabinonate + H2O (R02522, EC 4.2.1.25). Catalysed by L-arabonate dehydrase: FFJ24_008605.
